Phosphatidylglycerol biosynthesis in Malaciobacter pacificus

Class: Phospholipid metabolism. Proteins placed by automatic annotation (unreviewed entries).

Other members. Genes: pgpA (APAC_0141, A0A5C2H338)
